Organism: Metabacillus idriensis. Proteins placed by automatic annotation (unreviewed entries).

Member: cytochrome-c oxidase (EC 7.1.1.9). Genes: ctaD (GJU41_06015, A0A6I2M5T4)
  4 Fe(II)-[cytochrome c] + O2 + 8 H(+)(in) = 4 Fe(III)-[cytochrome c] + 2 H2O + 4 H(+)(out) [RHEA:11436]
Member. Genes: qoxB (GJU41_08930, A0A6I2MEE0)
  2 a quinol + O2 = 2 a quinone + 2 H2O [RHEA:55376]

Pathway: oxidative phosphorylation (energy metabolism) in Metabacillus idriensis.
